Asparagine biosynthesis in Nautilia profundicola AmH

Genome GCF_000021725.1 (Campylobacterota); 1 of 2 orthologous groups present.

- AsnB, Asparagine synthetase B (glutamine-hydrolyzing) (COG0367; EC 6.3.5.4): NAMH_RS03355 (WP_012663735.1, 566 aa)
Not found in this genome: AsnA (COG2502)
